Organism: Candidatus Tenderia electrophaga, genome GCA_001447805.1 (Gammaproteobacteria); 41 of 67 orthologous groups of one pathway present.

- DusA, tRNA-dihydrouridine synthase (COG0042; EC 1.3.1.91): Tel_02600 (ALP52120.1, 328 aa)
- MiaA, tRNA A37 N6-isopentenylltransferase MiaA (COG0324; EC 2.5.1.75): Tel_06660 (ALP52862.1, 314 aa)
- MiaB, tRNA A37 methylthiotransferase MiaB (COG0621; EC 2.8.4.3): Tel_02075 (ALP52021.1, 453 aa), Tel_03265 (ALP52242.1, 441 aa)
- TsaB, tRNA A37 threonylcarbamoyladenosine modification protein TsaB (COG1214): Tel_10660 (ALP53561.1, 231 aa)
- TsaC, tRNA A37 threonylcarbamoyladenosine synthetase subunit TsaC/SUA5/YrdC (COG0009; EC 2.7.7.87): Tel_02810 (ALP52160.1, 184 aa), Tel_09755 (ALP53410.1, 206 aa)
- TsaD, tRNA A37 threonylcarbamoyltransferase TsaD (COG0533; EC 2.3.1.234): Tel_02770 (ALP52152.1, 337 aa)
- TsaE, tRNA A37 threonylcarbamoyladenosine biosynthesis protein TsaE (COG0802): Tel_10230 (ALP53490.1, 155 aa)
- TcdA, tRNA A37 threonylcarbamoyladenosine dehydratase (COG1179): Tel_02995 (ALP52195.1, 261 aa)
- Trm11, tRNA G10 N-methylase Trm11 (COG1041; EC 2.1.1.214): Tel_11220 (ALP53658.1, 374 aa)
- TrmB, tRNA G46 N7-methylase TrmB (COG0220; EC 2.1.1.33): Tel_00135 (ALP51673.1, 229 aa)
- TrmD, tRNA G37 N-methylase TrmD (COG0336; EC 2.1.1.228): Tel_05355 (ALP52619.1, 248 aa)
- MnmA, tRNA U34 2-thiouridine synthase MnmA/TrmU, contains the PP-loop ATPase domain (COG0482; EC 2.8.1.13): Tel_02435 (ALP52089.1, 347 aa), Tel_10190 (ALP53484.1, 372 aa)
- MnmC, tRNA U34 5-methylaminomethyl-2-thiouridine-forming methyltransferase MnmC (COG4121; EC 2.1.1.61): Tel_03025 (ALP52201.1, 647 aa)
- MnmE, tRNA U34 5-carboxymethylaminomethyl modifying GTPase MnmE/TrmE (COG0486): Tel_14420 (ALP54239.1, 450 aa)
- MnmG, tRNA U34 5-carboxymethylaminomethyl modifying enzyme MnmG/GidA (COG0445): Tel_14525 (ALP54259.1, 631 aa)
- PcnB, tRNA nucleotidyltransferase/poly(A) polymerase (COG0617; EC 2.7.7.72): Tel_04400 (ALP52445.1, 404 aa), Tel_16145 (ALP54557.1, 406 aa)
- QueA, S-adenosylmethionine:tRNA-ribosyltransferase-isomerase (queuine synthetase) (COG0809; EC 2.4.99.17): Tel_05115 (ALP52575.1, 348 aa)
- QueC, 7-cyano-7-deazaguanine synthase (queuosine biosynthesis) (COG0603; EC 6.3.4.20): Tel_13205 (ALP54012.1, 225 aa)
- QueD, 6-pyruvoyl-tetrahydropterin synthase (COG0720; EC 4.1.2.50): Tel_01230 (ALP51869.1, 126 aa)
- QueE, 7-carboxy-7-deazaguanine synthase NrdG/QueE (COG0602; EC:4.3.99.3): Tel_13210 (ALP54874.1, 220 aa)
- QueFC, NADPH-dependent 7-cyano-7-deazaguanine reductase QueF, C-terminal domain (COG0780; EC 1.7.1.13): Tel_10245 (ALP53493.1, 129 aa)
- QueG, Epoxyqueuosine reductase QueG (queuosine biosynthesis) (COG1600; EC 1.17.99.6): Tel_08410 (ALP53176.1, 359 aa)
- SpoU, tRNA G18 (ribose-2'-O)-methylase SpoU (COG0566; EC 2.1.1.34): Tel_07315 (ALP52979.1, 245 aa)
- TadA, tRNA(Arg) A34 adenosine deaminase TadA (COG0590; EC 3.5.4.33): Tel_10685 (ALP54834.1, 154 aa)
- RluF, tRNA(Tyr)-35 pseudouridylate synthase RluF (COG1187): Tel_09730 (ALP53408.1, 280 aa)
- Tgt, Queuine/archaeosine tRNA-ribosyltransferase (COG0343; EC 2.4.2.29): Tel_05120 (ALP52576.1, 368 aa)
- TilS, tRNA(Ile)-lysidine synthase TilS/MesJ or tRNA-C32 2-thiocytidine synthase TtcA (COG0037; EC 6.3.4.19;EC 2.8.1.-): Tel_03935 (ALP52359.1, 277 aa)
- TmcA, tRNA(Met) C34 N-acetyltransferase TmcA (COG1444; EC 2.3.1.193): Tel_14645 (ALP54283.1, 726 aa)
- Trm4, tRNA-C34 or C48 C5-methylase Trm4/Trm9 (COG0144; EC:2.1.1.229;EC 2.1.1.-): Tel_14900 (ALP54329.1, 435 aa)
- Trm7, tRNA-C32/G34 (ribose-2'-O)-methylase Trm7 (COG0293; EC 2.1.1.205): Tel_06235 (ALP52785.1, 206 aa)
- TrmA, tRNA/tmRNA/rRNA uracil-C5-methylase, TrmA/RlmC/RlmD family (COG2265; EC 2.1.1.35;EC 2.1.1.189;EC 2.1.1.190): Tel_08705 (ALP53228.1, 433 aa)
- TrmJ, tRNA-C32,U32 (ribose-2'-O)-methylase TrmJ or a related methyltransferase (COG0565; EC 2.1.1.200): Tel_11085 (ALP53631.1, 261 aa)
- CmoM, tRNA-U34 5-carboxymethoxyuridine methylase CmoM (COG2227; EC:2.1.1.-): Tel_02895 (ALP52176.1, 284 aa), Tel_05010 (ALP52557.1, 259 aa), Tel_05520 (ALP52648.1, 230 aa), Tel_06780 (ALP52883.1, 277 aa), Tel_08440 (ALP53182.1, 235 aa), Tel_13315 (ALP54030.1, 245 aa), Tel_14930 (ALP54335.1, 194 aa)
- TapT, tRNA-U47 aminocarboxypropyltransferase TapT (COG1187; EC:2.5.1.25): Tel_09730 (ALP53408.1, 280 aa)
- TrmL, tRNA(Leu) C34 or U34 (ribose-2'-O)-methylase TrmL, contains SPOUT domain (COG0219; EC 2.1.1.207): Tel_02410 (ALP52084.1, 157 aa)
- TrmO, tRNA (Thr-GGU) A37 N6-methylase (COG1720; EC 2.1.1.-): Tel_12965 (ALP53972.1, 241 aa), Tel_15375 (ALP54415.1, 233 aa)
- TrmR, tRNA 5-hydroxyU34 O-methylase TrmR/YrrM (COG4122; EC 2.1.1.-): Tel_01140 (ALP51853.1, 221 aa)
- Trm14, tRNA-G6 N2-methylase Trm14 (COG0116; EC 2.1.1.256): Tel_12950 (ALP54869.1, 704 aa)
- TruA, tRNA-U38,U39,U40 pseudouridine synthase TruA (COG0101; EC 5.4.99.12): Tel_13390 (ALP54044.1, 260 aa)
- TruB, tRNA-U55 pseudouridine synthase TruB (COG0130; EC 5.4.99.25): Tel_07650 (ALP53039.1, 307 aa)
- TruD, tRNA(Glu) U13 pseudouridine synthase TruD (COG0585; EC 5.4.99.27): Tel_08170 (ALP53133.1, 337 aa)
Not found in this genome: MiaE (COG4445), Bud32 (COG3642), Pcc1 (COG2892), CCA1 (COG1746), Cgi121 (COG1617), Gcd14 (COG2519), Pus10 (COG1258), SEN2 (COG1676), SelU (COG2603), Tan1 (COG1818), Thg1 (COG4021), TiaS (COG1571), TmcAL (COG1323), Trl1 (COG5324), Trm5 (COG2520), TrmFO (COG1206), Dcm (COG0270), CmoB (COG0500), TrmK (COG2384), TrmN6 (COG4123), TrmY (COG1901), Trm1 (COG1867), Trm10 (COG2419), Tyw1 (COG0731), Tyw3 (COG1590),  (COG2117)

Pathway or system: tRNA modification.
